One subsystem of AGORA2 Prevotella nanceiensis DSM 19126, a genome-scale metabolic model of Prevotella nanceiensis DSM 19126, version 2.01: 6 reactions and 2 genes.
Reactions are grouped by the subsystem they have in other AGORA2 strains.

1. Isoleucine Transaminase, EC 2.6.1.42
   2-Oxoglutarate + L-isoleucine <=> 3-methyl-2-oxopentanoate + L-glutamate  (cytoplasm)
   Genes: 1122988.3.76_18.peg

2. 2-oxoisovalerate dehydrogenase (acylating; 3-methyl-2-oxopentanoate), EC 1.2.1.25
   3-methyl-2-oxopentanoate + CoA + NAD+ => 2-methylbutanoyl-CoA(4-) + CO2 + NADH  (cytoplasm)

3. Leucine Transaminase, EC 2.6.1.42, 2.6.1.6, 2.6.1.67
   2-Oxoglutarate + L-leucine <=> 4-methyl-2-oxopentanoate + L-glutamate  (cytoplasm)
   Genes: 1122988.3.76_18.peg

4. 2-oxoisovalerate dehydrogenase (acylating; 4-methyl-2-oxopentaoate), EC 1.2.1.25
   4-methyl-2-oxopentanoate + CoA + NAD+ <=> CO2 + Isovaleryl-CoA + NADH  (cytoplasm)

5. Valine Transaminase, EC 2.6.1.42, 2.6.1.6
   2-Oxoglutarate + L-valine <=> 3-methyl-2-oxobutanoate + L-glutamate  (cytoplasm)
   Genes: 1122988.3.76_18.peg

6. Methylmalonyl Coenzyme A Decarboxylase, EC 4.1.1.9
   H+ + (S)-methylmalonyl-CoA(5-) => CO2 + Propanoyl-CoA  (cytoplasm)
   Genes: g.29667.CDS.210

Genes: 1122988.3.76_18.peg, g.29667.CDS.210

Subsystem: Valine, leucine, and isoleucine metabolism